One subsystem of Gut microbiome atlas model msp_0058, a genome-scale metabolic model of [Ruminococcus] gnavus (metagenomic species pangenome msp_0058): 9 reactions.
The model file names no subsystems; reactions are grouped by the subsystem or pathway that their identifiers have in BiGG, VMH, KEGG or MetaCyc, so a group may be only a fragment of its pathway.

- L-Tryptophan + H+ → CO2 + Tryptamine in the cytosol. L-Tryptophan decarboxy-lyase (EC 4.1.1.28), no gene assigned.
- H2O + Formylanthranilate ⇌ Formate + H+ + Anthranilate in the cytosol. N-Formylanthranilate amidohydrolase (EC 3.5.1.9), no gene assigned.
- H2O + N-Formylkynurenine ⇌ Formate + H+ + L-Kynurenine in the cytosol. N-Formyl-L-kynurenine amidohydrolase (EC 3.5.1.9), no gene assigned.
- H2O + 5-Hydroxy-N-formylkynurenine ⇌ Formate + H+ + 5-Hydroxykynurenine in the cytosol. Aryl-formylamine amidohydrolase (EC 3.5.1.9), no gene assigned.
- H+ + 5-Hydroxykynurenine → CO2 + 5-Hydroxykynurenamine in the cytosol. 5-Hydroxykynurenamine decarboxy-lyase (EC 4.1.1.28), no gene assigned.
- H2O + NAD + Indoleacetaldehyde → NADH + 2 H+ + Indoleacetate in the cytosol. Indole-3-acetaldehyde:NAD+ oxidoreductase (EC 1.2.1.3), no gene assigned.
- H+ + 5-Hydroxy-L-tryptophan → CO2 + Serotonin in the cytosol. 5-Hydroxy-L-tryptophan decarboxy-lyase (EC 4.1.1.28), no gene assigned.
- H2O + Indole-3-acetamide → NH3 + Indoleacetate in the cytosol. Indole-3-acetamide amidohydrolase (EC 3.5.1.4), no gene assigned.
- H2O + NAD + 5-Hydroxyindoleacetaldehyde → NADH + 2 H+ + 5-Hydroxyindoleacetate in the cytosol. 5-Hydroxyindoleacetaldehyde:NAD+ oxidoreductase (EC 1.2.1.3), no gene assigned.

Subsystem: Tryptophan metabolism